gcgra
Organism: Danio rerio

Ligands in cell-cell communication lists:
gcga: listed by ConnectomeDB2025; inferred from the human pair; PMID 23863937, 4305077